(R)-mevalonate biosynthesis in Haloglomus irregulare

Class: Metabolic intermediate biosynthesis. Proteins placed by automatic annotation (unreviewed entries).

Sub-pathway: (R)-mevalonate from acetyl-CoA
Step 3 of 3: hydroxymethylglutaryl-CoA reductase (NADPH) (EC 1.1.1.34). Genes: hmgA (DP107_04705, A0A554NCN9)
  (R)-mevalonate + 2 NADP(+) + CoA = (3S)-3-hydroxy-3-methylglutaryl-CoA + 2 NADPH + 2 H(+) [RHEA:15989]
